EMBL GEMs Thermodesulfovibrio yellowstonii DSM 11347: Pyruvate metabolism
Organism: Thermodesulfovibrio yellowstonii DSM 11347
5 reactions and 3 genes.
The model file names no subsystems; reactions are grouped by the subsystem or pathway that their identifiers have in BiGG, VMH, KEGG or MetaCyc, so a group may be only a fragment of its pathway.

1. Acetyl-CoA synthetase, EC 6.2.1.1
   Acetate + ATP + Coenzyme A -> Acetyl-CoA + AMP + Diphosphate  (cytosol)
   Genes: YP_002247883.1

2. Phosphotransacetylase, EC 2.3.1.8
   Acetyl-CoA + Phosphate <-> Acetyl phosphate + Coenzyme A  (cytosol)

3. Oxaloacetate decarboxylase, EC 4.1.1.3
   H+ + Oxaloacetate -> CO2 + Pyruvate  (cytosol)
   Genes: YP_002249528.1

4. Alcohol dehydrogenase  reverse rxn  acetaldehyde   ethanol, EC 1.1.1.71
   Acetaldehyde + H+ + Nicotinamide adenine dinucleotide - reduced -> Ethanol + Nicotinamide adenine dinucleotide  (cytosol)
   Genes: YP_002248536.1

5. Alcohol dehydrogenase (ethanol), EC 1.1.1.71
   Ethanol + Nicotinamide adenine dinucleotide <-> Acetaldehyde + H+ + Nicotinamide adenine dinucleotide - reduced  (cytosol)
   Genes: YP_002248536.1

Genes: YP_002247883.1, YP_002248536.1, YP_002249528.1